ORGLA01G0040900 targets (part 9 of 15)
Oryza glaberrima, PlantRegMap

Genes with the motif in their promoter, continued:
ORGLA10G0149700, ORGLA06G0221400, ORGLA11G0014400, EPlOGLG00000036411, ORGLA02G0082700, EPlOGLG00000019277, ORGLA08G0066700, EPlOGLG00000030143, ORGLA05G0196300, ORGLA02G0203200, ORGLA03G0148500, ORGLA05G0229900, ORGLA03G0290900, ORGLA01G0045300, ORGLA03G0349200, ORGLA06G0183700, ORGLA06G0040700, ORGLA05G0080900, ORGLA04G0100600, EPlOGLG00000030991, EPlOGLG00000036146, ORGLA03G0031700, EPlOGLG00000029951, EPlOGLG00000029778, ORGLA07G0119000,
ORGLA06G0085400, EPlOGLG00000032381, ORGLA02G0080500, EPlOGLG00000012779, ORGLA02G0078000, EPlOGLG00000018546, ORGLA02G0331600, ORGLA08G0066500, ORGLA02G0312800, ORGLA04G0051400, ORGLA05G0177000, ORGLA01G0109200, ORGLA06G0198000, ORGLA12G0161300, ORGLA03G0318600, ORGLA01G0007300, ORGLA08G0154300, EPlOGLG00000023105, ORGLA03G0380100, ORGLA09G0084500, ORGLA04G0062700, ORGLA01G0282200, ORGLA02G0197900, ORGLA11G0041000, ORGLA09G0068400,
ORGLA01G0401600, ORGLA01G0062000, ORGLA07G0169000, ORGLA01G0200500, ORGLA02G0313400, EPlOGLG00000032744, ORGLA06G0091600, ORGLA11G0113200, ORGLA01G0046200, EPlOGLG00000037539, ORGLA12G0046700, ORGLA03G0002800, ORGLA04G0225600, ORGLA01G0216700, ORGLA11G0172600, ORGLA11G0214000, ORGLA07G0116400, ORGLA03G0380500, ORGLA06G0183400, EPlOGLG00000031561, ORGLA05G0107300, ORGLA04G0113500, ORGLA07G0257200, ORGLA08G0034900, EPlOGLG00000013050,
ORGLA02G0063000, EPlOGLG00000011325, EPlOGLG00000020107, EPlOGLG00000011264, ORGLA06G0199400, ORGLA03G0044300, ORGLA03G0037400, ORGLA07G0045300, EPlOGLG00000004969, ORGLA12G0113700, ORGLA11G0152300, ORGLA03G0211800, ORGLA03G0187300, ORGLA02G0328100, ORGLA03G0370200, EPlOGLG00000017592, ORGLA03G0017900, ORGLA11G0047300, ORGLA09G0103500, ORGLA10G0097100, ORGLA03G0244600, ORGLA06G0005400, ORGLA05G0001700, ORGLA02G0209100, ORGLA02G0011600,
ORGLA06G0193400, ORGLA06G0231800, ORGLA07G0028800, ORGLA03G0373400, ORGLA11G0076400, ORGLA03G0305700, ORGLA01G0179700, ORGLA03G0087300, ORGLA02G0297000, ORGLA01G0035900, ORGLA08G0199000, ORGLA01G0080400, ORGLA02G0216600, ORGLA05G0019800, EPlOGLG00000039857, ORGLA03G0094200, ORGLA04G0077900, EPlOGLG00000028953, ORGLA01G0065200, ORGLA02G0150700, ORGLA07G0064300, EPlOGLG00000025119, ORGLA12G0002400, EPlOGLG00000007420, ORGLA07G0004100,
ORGLA12G0050200, ORGLA04G0175800, ORGLA08G0103400, ORGLA03G0201100, ORGLA03G0077500, ORGLA05G0141000, ORGLA03G0320600, ORGLA03G0099100, ORGLA02G0209200, ORGLA07G0103400, ORGLA04G0058600, ORGLA05G0191700, ORGLA04G0265400, EPlOGLG00000035726, ORGLA12G0142500, ORGLA12G0133800, EPlOGLG00000010172, ORGLA04G0096000, ORGLA01G0232200, ORGLA04G0253800, ORGLA11G0080600, EPlOGLG00000001824, ORGLA08G0231300, ORGLA03G0109100, ORGLA07G0189200,
ORGLA06G0216700, ORGLA07G0020800, ORGLA01G0363100, EPlOGLG00000033916, ORGLA02G0328800, ORGLA07G0068300, ORGLA09G0112200, ORGLA01G0245500, ORGLA06G0128400, ORGLA07G0244100, ORGLA11G0029800, ORGLA07G0007300, ORGLA06G0043300, ORGLA01G0310400, EPlOGLG00000004293, ORGLA10G0028600, ORGLA06G0151700, EPlOGLG00000012824, ORGLA10G0126300, ORGLA03G0194400, ORGLA05G0208700, ORGLA10G0124200, ORGLA11G0006000, ORGLA04G0216700, ORGLA02G0187100,
ORGLA12G0019100, ORGLA06G0196200, EPlOGLG00000016516, ORGLA02G0044300, EPlOGLG00000003093, EPlOGLG00000034515, ORGLA06G0167600, EPlOGLG00000024466, ORGLA01G0181200, ORGLA08G0127600, EPlOGLG00000023790, ORGLA03G0049300, ORGLA01G0147500, ORGLA11G0013300, EPlOGLG00000040363, ORGLA07G0005600, ORGLA01G0169400, ORGLA07G0045900, ORGLA01G0160000, ORGLA02G0021600, ORGLA02G0083400, ORGLA05G0113500, ORGLA05G0011000, ORGLA06G0071400, ORGLA08G0170200,
ORGLA03G0074800, ORGLA01G0367000, ORGLA11G0054600, ORGLA08G0125600, ORGLA09G0041100, ORGLA04G0165200, ORGLA01G0089500, ORGLA07G0114300, ORGLA09G0012300, ORGLA06G0175100, ORGLA10G0130300, ORGLA08G0139900, ORGLA03G0077400, EPlOGLG00000021784, EPlOGLG00000031424, ORGLA01G0033700, ORGLA04G0203100, ORGLA03G0111200, EPlOGLG00000033431, EPlOGLG00000038648, ORGLA02G0033300, ORGLA01G0207400, EPlOGLG00000002340, EPlOGLG00000008457, ORGLA02G0322400,
ORGLA12G0176800, EPlOGLG00000002115, ORGLA07G0252200, ORGLA07G0065800, ORGLA06G0195700, ORGLA03G0180400, EPlOGLG00000020036, EPlOGLG00000024592, EPlOGLG00000018658, EPlOGLG00000025383, ORGLA03G0045700, ORGLA07G0165300, ORGLA11G0119700, ORGLA07G0110900, ORGLA08G0231100, ORGLA01G0090200, EPlOGLG00000016424, ORGLA12G0175300, ORGLA03G0268700, ORGLA06G0078600, EPlOGLG00000031472, ORGLA05G0185600, EPlOGLG00000001235, ORGLA05G0197700, ORGLA06G0187600,
ORGLA04G0174400, ORGLA02G0283000, ORGLA12G0109100, ORGLA11G0197300, ORGLA07G0194200, ORGLA02G0085600, EPlOGLG00000034195, ORGLA09G0137800, ORGLA10G0102900, ORGLA07G0225100, EPlOGLG00000016413, ORGLA09G0067300, EPlOGLG00000028475, EPlOGLG00000018597, EPlOGLG00000019779, EPlOGLG00000032705, ORGLA03G0132100, ORGLA01G0045500, ORGLA08G0209700, ORGLA05G0155700, ORGLA10G0127500, ORGLA03G0155100, ORGLA01G0334200, EPlOGLG00000014770, ORGLA04G0150400,
ORGLA03G0325400, ORGLA05G0101600, ORGLA02G0042600, ORGLA08G0118800, ORGLA09G0134900, ORGLA06G0070200, ORGLA08G0048000, ORGLA08G0165100, ORGLA01G0095200, ORGLA09G0099800, ORGLA06G0004300, EPlOGLG00000032470, EPlOGLG00000001217, EPlOGLG00000019339, ORGLA03G0166100, ORGLA11G0057100, ORGLA07G0175200, ORGLA08G0124600, ORGLA04G0157900, ORGLA03G0344200, ORGLA03G0160500, EPlOGLG00000026340, ORGLA06G0009600, EPlOGLG00000016019, EPlOGLG00000020402,
ORGLA02G0323700, ORGLA05G0129900, EPlOGLG00000020432, ORGLA07G0124700, ORGLA01G0300900, ORGLA02G0198100, EPlOGLG00000020282, ORGLA12G0035700, EPlOGLG00000030440, ORGLA07G0024000, ORGLA06G0159000, ORGLA10G0131300, ORGLA06G0041800, ORGLA03G0222000, ORGLA08G0005700, EPlOGLG00000019865, ORGLA07G0110200, ORGLA05G0005500, ORGLA05G0106500, ORGLA08G0021100, ORGLA03G0415600, ORGLA03G0137100, EPlOGLG00000002891, EPlOGLG00000036156, ORGLA02G0149700,
ORGLA01G0293800, ORGLA05G0180100, ORGLA07G0074800, ORGLA07G0103300, ORGLA07G0260200, ORGLA08G0162100, ORGLA02G0325700, ORGLA01G0403100, ORGLA07G0164500, ORGLA07G0165800, ORGLA09G0106100, EPlOGLG00000041025, ORGLA01G0019500, ORGLA07G0208200, EPlOGLG00000020932, ORGLA04G0013500, EPlOGLG00000033588, ORGLA10G0031900, EPlOGLG00000020248, ORGLA06G0111300, EPlOGLG00000018936, ORGLA03G0309700, ORGLA03G0370000, ORGLA01G0190200, ORGLA06G0122200,
ORGLA12G0205500, ORGLA09G0141900, ORGLA12G0006700, ORGLA04G0253000, ORGLA04G0112600, EPlOGLG00000025450, ORGLA11G0108700, ORGLA03G0040000, ORGLA06G0280800, ORGLA01G0324700, ORGLA02G0125000, ORGLA01G0369900, EPlOGLG00000035567, EPlOGLG00000025481, ORGLA02G0200100, EPlOGLG00000023983, ORGLA05G0212100, EPlOGLG00000013293, ORGLA11G0004200, EPlOGLG00000033760, ORGLA07G0144700, ORGLA03G0281800, ORGLA05G0158300, ORGLA06G0075600, EPlOGLG00000036444,
ORGLA10G0041500, ORGLA11G0162600, EPlOGLG00000024754, ORGLA08G0013300, ORGLA03G0131200, PFK, EPlOGLG00000031799, ORGLA04G0026800, ORGLA06G0139800, ORGLA03G0088200, EPlOGLG00000026342, ORGLA01G0148700, ORGLA09G0176400, EPlOGLG00000016142, ORGLA04G0205900, ORGLA03G0138400, ORGLA02G0016000, ORGLA08G0139800, ORGLA03G0122600, ORGLA01G0289900, ORGLA12G0185200, ORGLA02G0141100, EPlOGLG00000009588, ORGLA08G0232100, EPlOGLG00000012196,
EPlOGLG00000027045, ORGLA03G0021600, ORGLA02G0081300, ORGLA05G0217300, ORGLA08G0139200, ORGLA06G0148600, ORGLA08G0209200, ORGLA10G0069300, ORGLA01G0061300, ORGLA11G0096700, ORGLA01G0265100, ORGLA06G0297300, ORGLA06G0287100, EPlOGLG00000013612, ORGLA10G0069400, ORGLA01G0389200, ORGLA11G0156700, ORGLA01G0030100, ORGLA11G0018000, ORGLA01G0127100, ORGLA07G0111600, ORGLA11G0080000, ORGLA03G0174700, ORGLA01G0223200, ORGLA05G0138700,
EPlOGLG00000002075, ORGLA05G0179000, ORGLA08G0082400, ORGLA03G0187400, ORGLA05G0197200, ORGLA01G0000900, ORGLA02G0209000, ORGLA08G0057900, ORGLA02G0274300, ORGLA06G0052000, ORGLA07G0107700, ORGLA04G0194800, ORGLA02G0265200, ORGLA02G0016100, EPlOGLG00000016616, ORGLA02G0076700, ORGLA06G0210500, ORGLA07G0172900, EPlOGLG00000029633, EPlOGLG00000031772, EPlOGLG00000016684, EPlOGLG00000020005, ORGLA05G0067400, ORGLA08G0065000, ORGLA08G0157600,
ORGLA12G0072800, ORGLA06G0015100, EPlOGLG00000026275, EPlOGLG00000020549, ORGLA05G0153600, ORGLA02G0005900, ORGLA11G0081500, ORGLA10G0108000, EPlOGLG00000003701, ORGLA02G0009500, EPlOGLG00000032297, ORGLA02G0259500, ORGLA12G0041400, ORGLA10G0101800, ORGLA05G0228800, ORGLA07G0033100, ORGLA05G0086100, ORGLA01G0219700, EPlOGLG00000023095, ORGLA12G0035000, ORGLA12G0164800, EPlOGLG00000012930, ORGLA01G0348000, ORGLA04G0090800, ORGLA01G0351800,
ORGLA11G0055600, ORGLA05G0236400, EPlOGLG00000017717, ORGLA03G0349800, EPlOGLG00000033669, ORGLA01G0155600, EPlOGLG00000004398, EPlOGLG00000018608, ORGLA10G0118900, ORGLA03G0070900, ORGLA01G0020900, ORGLA04G0107200, EPlOGLG00000020051, ORGLA06G0039600, ORGLA01G0082900, ORGLA04G0096300, ORGLA04G0114300, ORGLA10G0110300, ORGLA06G0107100, ORGLA11G0205500, ORGLA01G0353300, ORGLA07G0079400, EPlOGLG00000033921, ORGLA01G0238000, ORGLA01G0160300,
ORGLA10G0051700, ORGLA06G0082900, ORGLA10G0137400, ORGLA05G0071600, EPlOGLG00000032672, ORGLA06G0024700, ORGLA05G0027800, EPlOGLG00000034996, ORGLA03G0274700, EPlOGLG00000031512, ORGLA11G0188200, ORGLA06G0155600, ORGLA03G0087700, ORGLA08G0132400, ORGLA05G0075800, ORGLA01G0080600, EPlOGLG00000034189, EPlOGLG00000002167, ORGLA07G0228000, ORGLA02G0248900, ORGLA09G0164500, EPlOGLG00000026484, ORGLA12G0144200, EPlOGLG00000019711, ORGLA01G0058400,
ORGLA11G0182700, ORGLA09G0180900, ORGLA01G0005100, ORGLA05G0208400, ORGLA04G0016600, ORGLA04G0175500, ORGLA06G0032500, ORGLA03G0409000, ORGLA12G0071900, ORGLA06G0102500, ORGLA06G0165300, EPlOGLG00000020343, ORGLA12G0029300, ORGLA05G0027200, EPlOGLG00000034520, EPlOGLG00000024589, ORGLA04G0193200, EPlOGLG00000017780, ORGLA06G0022600, ORGLA05G0159400, ORGLA04G0263500, EPlOGLG00000012386, ORGLA04G0172200, ORGLA03G0409300, ORGLA02G0240500,
ORGLA12G0068300, ORGLA05G0068600, ORGLA12G0047100, ORGLA01G0106500, ORGLA03G0166400, ORGLA05G0018900, ORGLA01G0185800, ORGLA01G0310600, ORGLA06G0155800, ORGLA06G0106000, ORGLA07G0172600, ORGLA07G0130400, ORGLA01G0231800, ORGLA03G0230200, ORGLA01G0063000, ORGLA03G0267800, ORGLA06G0191300, ORGLA05G0036100, ORGLA12G0121000, ORGLA07G0199700, ORGLA03G0283900, ORGLA01G0076300, ORGLA11G0172800, ORGLA02G0325100, EPlOGLG00000022928,
ORGLA07G0112700, ORGLA12G0079000, ORGLA02G0045500, ORGLA11G0187200, ORGLA10G0021000, ORGLA01G0188700, ORGLA02G0175700, EPlOGLG00000003780, ORGLA06G0021500, ORGLA06G0252000, EPlOGLG00000026935, ORGLA06G0139500, ORGLA07G0037700, ORGLA06G0095400, ORGLA03G0408000, ORGLA05G0219500, EPlOGLG00000035203, EPlOGLG00000016969, ORGLA02G0169700, EPlOGLG00000030291, EPlOGLG00000001785, ORGLA07G0198900, ORGLA09G0083800, EPlOGLG00000019901, ORGLA01G0200200,
ORGLA11G0199000, ORGLA07G0113500, EPlOGLG00000034067, EPlOGLG00000023060, ORGLA02G0035600, ORGLA02G0270200, ORGLA02G0000800, ORGLA05G0082200, EPlOGLG00000033578, ORGLA07G0032700, ORGLA12G0110100, ORGLA05G0150600, ORGLA05G0147000, ORGLA08G0024100, ORGLA04G0095300, EPlOGLG00000040481, ORGLA01G0393800, ORGLA05G0191500, ORGLA11G0046200, ORGLA05G0019200, EPlOGLG00000007957, ORGLA04G0010500, ORGLA12G0146500, EPlOGLG00000008741, ORGLA03G0254500,
ORGLA12G0144300, ORGLA01G0086100, ORGLA10G0133300, ORGLA01G0295900, ORGLA08G0093400, ORGLA01G0182000, ORGLA11G0203100, ORGLA11G0186200, ORGLA08G0088200, ORGLA01G0214000, EPlOGLG00000002116, ORGLA02G0267900, EPlOGLG00000002511, ORGLA11G0209800, ORGLA04G0172500, ORGLA06G0289100, ORGLA04G0259100, ORGLA10G0137200, ORGLA06G0184700, ORGLA09G0058100, ORGLA08G0140800, ORGLA02G0132500, ORGLA01G0052800, ORGLA05G0242500, ORGLA12G0005300,
ORGLA02G0054400, ORGLA03G0025600, EPlOGLG00000033908, ORGLA03G0413900, ORGLA10G0009000, ORGLA01G0208000, EPlOGLG00000005013, EPlOGLG00000010929, ORGLA09G0147500, EPlOGLG00000001641, EPlOGLG00000014954, ORGLA07G0133000, ORGLA08G0191000, EPlOGLG00000030063, ORGLA02G0009900, ORGLA08G0129600, ORGLA01G0007500, ORGLA05G0115600, ORGLA02G0026000, ORGLA01G0036600, ORGLA03G0126200, EPlOGLG00000031932, ORGLA02G0184100, ORGLA02G0230900, ORGLA03G0304400,
ORGLA05G0017700, ORGLA05G0025500, EPlOGLG00000012978, ORGLA02G0222400, ORGLA03G0165700, ORGLA01G0087800, EPlOGLG00000037655, ORGLA01G0141400, ORGLA01G0249000, EPlOGLG00000039643, ORGLA08G0203100, EPlOGLG00000004516, EPlOGLG00000019870, ORGLA07G0263200, EPlOGLG00000002859, ORGLA08G0134900, ORGLA11G0185300, EPlOGLG00000032848, ORGLA03G0088800, ORGLA01G0059300, EPlOGLG00000023033, ORGLA03G0061500, EPlOGLG00000017575, EPlOGLG00000036003, ORGLA09G0020800,
ORGLA09G0075100, EPlOGLG00000020481, ORGLA05G0149900, EPlOGLG00000035005, ORGLA04G0144900, EPlOGLG00000017229, EPlOGLG00000003920, ORGLA01G0337200, ORGLA04G0161500, ORGLA01G0030300, EPlOGLG00000020224, ORGLA11G0117900, EPlOGLG00000020040, ORGLA07G0059700, ORGLA05G0189100, ORGLA03G0108400, ORGLA07G0251300, ORGLA09G0070100, EPlOGLG00000032552, ORGLA03G0323000, ORGLA12G0116300, ORGLA06G0265800, ORGLA01G0266900, ORGLA07G0161800, EPlOGLG00000037091,
ORGLA02G0075400, ORGLA07G0033300, EPlOGLG00000026082, ORGLA11G0110300, EPlOGLG00000004460, ORGLA04G0056600, ORGLA11G0053400, ORGLA04G0035000, EPlOGLG00000035849, ORGLA03G0205400, ORGLA08G0085000, ORGLA03G0072500, ORGLA03G0336600, ORGLA08G0187300, ORGLA04G0155700, EPlOGLG00000037285, ORGLA03G0159200, ORGLA01G0296400, EPlOGLG00000016880, ORGLA02G0241900, ORGLA03G0386600, EPlOGLG00000019996, ORGLA01G0298000, EPlOGLG00000032418, ORGLA03G0365300,
ORGLA05G0218700, EPlOGLG00000023681, EPlOGLG00000011751, ORGLA09G0127700, ORGLA10G0001700, ORGLA07G0217800, EPlOGLG00000002584, ORGLA03G0408200, ORGLA12G0115500, ORGLA05G0051900, ORGLA06G0173900, EPlOGLG00000015202, ORGLA04G0248700, ORGLA11G0025400, ORGLA11G0022800, ORGLA01G0344300, ORGLA12G0076000, EPlOGLG00000004893, ORGLA05G0092800, EPlOGLG00000024253, ORGLA01G0248600, ORGLA03G0022300, EPlOGLG00000019908, ORGLA05G0157500, ORGLA02G0288500,
ORGLA06G0067400, ORGLA03G0008300, EPlOGLG00000016483, ORGLA05G0129000, ORGLA06G0000200, ORGLA09G0168200, ORGLA04G0041200, ORGLA06G0060200, ORGLA07G0257100, ORGLA04G0033300, ORGLA03G0172800, ORGLA03G0023500, ORGLA06G0055300, ORGLA09G0024900, ORGLA06G0297100, ORGLA03G0213100, ORGLA01G0298100, ORGLA10G0129400, ORGLA06G0284800, EPlOGLG00000019700, EPlOGLG00000021302, EPlOGLG00000030084, ORGLA07G0215200, ORGLA05G0003600, ORGLA03G0170100,
EPlOGLG00000028423, ORGLA04G0039900, ORGLA03G0136300, ORGLA08G0149300, ORGLA07G0024300, ORGLA01G0322200, EPlOGLG00000033951, ORGLA03G0172700, ORGLA11G0172100, ORGLA03G0174900, ORGLA03G0104300, EPlOGLG00000032202, ORGLA01G0319400, ORGLA02G0045900, ORGLA07G0106000, ORGLA04G0138300, ORGLA12G0103700, ORGLA06G0087600, ORGLA03G0062000, ORGLA12G0045800, ORGLA01G0366500, ORGLA07G0198700, ORGLA04G0175900, ORGLA01G0122300, ORGLA05G0026900,
ORGLA12G0183900, ORGLA03G0259900, EPlOGLG00000028608, ORGLA06G0063000, ORGLA06G0098300, ORGLA01G0160900, ORGLA05G0224000, ORGLA04G0141800, ORGLA04G0065500, ORGLA02G0015100, ORGLA07G0067500, ORGLA01G0086800, ORGLA07G0217900, ORGLA09G0085700, ORGLA01G0157900, ORGLA01G0331700, EPlOGLG00000034150, ORGLA02G0198200, ORGLA11G0070100, EPlOGLG00000020831, ORGLA03G0184800, ORGLA02G0075500, ORGLA03G0350400, EPlOGLG00000013103, ORGLA01G0184200,
ORGLA03G0255000, EPlOGLG00000025266, ORGLA02G0314400, EPlOGLG00000001487, ORGLA03G0385100, ORGLA09G0040000, ORGLA06G0033100, EPlOGLG00000004435, EPlOGLG00000032405, ORGLA04G0088600, ORGLA08G0233900, ORGLA12G0150800, ORGLA04G0172000, ORGLA12G0067600, ORGLA02G0020200, ORGLA05G0129800, EPlOGLG00000026333, ORGLA07G0175900, EPlOGLG00000024010, ORGLA03G0401600, ORGLA02G0250400, ORGLA01G0011100, EPlOGLG00000027059, ORGLA06G0028700, ORGLA05G0012800,
ORGLA08G0163400, EPlOGLG00000003095, ORGLA09G0107100, ORGLA01G0190500, ORGLA07G0074100, ORGLA07G0145200, ORGLA09G0060900, ORGLA02G0086100, ORGLA06G0144400, ORGLA06G0072000, ORGLA11G0023200, ORGLA09G0045400, EPlOGLG00000002528, ORGLA05G0220500, ORGLA11G0098600, ORGLA12G0204900, EPlOGLG00000007886, ORGLA05G0127200, EPlOGLG00000001240, ORGLA01G0099600, EPlOGLG00000032723, ORGLA01G0271700, ORGLA12G0037500, EPlOGLG00000022262, EPlOGLG00000004457,
ORGLA05G0007100, ORGLA03G0415000, EPlOGLG00000008272, ORGLA07G0014900, ORGLA07G0149900, ORGLA06G0116800, ORGLA04G0121300, ORGLA05G0064900, ORGLA05G0210500, ORGLA04G0150500, ORGLA07G0223300, ORGLA03G0343000, ORGLA02G0052800, EPlOGLG00000002433, ORGLA01G0205900, EPlOGLG00000019636, ORGLA03G0167400, ORGLA08G0161400, ORGLA12G0012700, ORGLA07G0166100, EPlOGLG00000015880, ORGLA09G0008100, ORGLA05G0039600, ORGLA02G0348600, EPlOGLG00000027954,
ORGLA02G0071000, ORGLA09G0170700, ORGLA08G0037900, ORGLA05G0010000, EPlOGLG00000037921, ORGLA05G0150400, ORGLA05G0226900, ORGLA01G0015300, EPlOGLG00000002118, ORGLA09G0096400, ORGLA02G0142100, EPlOGLG00000001846, ORGLA07G0046000, ORGLA02G0317600, EPlOGLG00000025597, ORGLA05G0142600, ORGLA11G0005800, EPlOGLG00000002275, ORGLA01G0022100, ORGLA11G0148400, ORGLA02G0138000, ORGLA07G0042700, ORGLA03G0145500, ORGLA02G0161800, ORGLA06G0239600,
ORGLA12G0075000, EPlOGLG00000001444, EPlOGLG00000035105, EPlOGLG00000032205, ORGLA01G0156600, ORGLA01G0233600, ORGLA01G0221400, ORGLA01G0242300, ORGLA03G0217800, ORGLA02G0017700, ORGLA03G0229400, ORGLA06G0205000, EPlOGLG00000018439, ORGLA03G0170500, EPlOGLG00000001259, ORGLA07G0137800, EPlOGLG00000017194, EPlOGLG00000030818, ORGLA06G0186100, ORGLA03G0181300, ORGLA03G0091700, EPlOGLG00000020031, ORGLA12G0132300, ORGLA01G0206300, ORGLA09G0075900,
ORGLA05G0081200, ORGLA12G0143100, ORGLA06G0147900, ORGLA11G0091000, ORGLA02G0327500, EPlOGLG00000021005, EPlOGLG00000007770, ORGLA02G0349800, ORGLA11G0012700, ORGLA11G0130500, ORGLA04G0232400, ORGLA01G0219300, ORGLA06G0286500, EPlOGLG00000028647, ORGLA03G0076800, ORGLA02G0271800, EPlOGLG00000001896, EPlOGLG00000018312, ORGLA01G0388200, ORGLA03G0075100, ORGLA02G0355000, ORGLA01G0034300, ORGLA01G0072600, ORGLA03G0402300, EPlOGLG00000010752,
ORGLA03G0207700, ORGLA01G0322300, EPlOGLG00000015113, ORGLA05G0003100, ORGLA10G0101700, ORGLA07G0025800, EPlOGLG00000020099, ORGLA05G0105400, EPlOGLG00000025485, EPlOGLG00000001805, ORGLA04G0091300, EPlOGLG00000019916, ORGLA09G0168700, ORGLA01G0356300, EPlOGLG00000004094, ORGLA08G0075300, ORGLA10G0122100, ORGLA03G0009800, EPlOGLG00000031716, ORGLA03G0343800, ORGLA01G0336900, ORGLA04G0218100, EPlOGLG00000010498, ORGLA09G0004200, EPlOGLG00000032809,
ORGLA08G0003900, EPlOGLG00000032167, ORGLA03G0016000, ORGLA08G0160900, EPlOGLG00000007218, EPlOGLG00000025443, ORGLA05G0042700, ORGLA06G0182400, ORGLA11G0152600, ORGLA03G0195000, ORGLA06G0277200, ORGLA07G0028700, ORGLA08G0187700, ORGLA06G0131900, ORGLA10G0000100, ORGLA07G0112400, ORGLA02G0177300, EPlOGLG00000011915, EPlOGLG00000001505, ORGLA08G0042400, ORGLA05G0141100, ORGLA06G0066200, ORGLA12G0038900, ORGLA10G0131100, ORGLA04G0174100,
EPlOGLG00000019294, ORGLA04G0277600, ORGLA01G0285900, ORGLA02G0353300, ORGLA11G0006400, EPlOGLG00000031453, ORGLA05G0167500, ORGLA05G0100600, ORGLA02G0234300, ORGLA06G0019200, ORGLA05G0195500, ORGLA11G0024300, ORGLA05G0134400, ORGLA09G0023400, EPlOGLG00000036074, ORGLA12G0201800, ORGLA01G0178400, ORGLA09G0033300, ORGLA02G0169500, ORGLA02G0263200, ORGLA08G0054600, ORGLA09G0040900, ORGLA03G0045100, ORGLA09G0135100, ORGLA05G0055400,
ORGLA03G0310600, ORGLA12G0166500, EPlOGLG00000026544, EPlOGLG00000028566, ORGLA03G0080100, ORGLA01G0050600, ORGLA07G0164900, ORGLA12G0158700, ORGLA10G0094400, ORGLA12G0042000, ORGLA06G0226700, ORGLA03G0177900, ORGLA08G0014900, ORGLA12G0112200, EPlOGLG00000010141, ORGLA03G0054200, ORGLA11G0162400, ORGLA12G0122300, EPlOGLG00000035865, ORGLA03G0254300, ORGLA06G0156600, ORGLA02G0032600, EPlOGLG00000034567, ORGLA01G0211000, ORGLA03G0085800,
ORGLA04G0189100, ORGLA06G0289500, ORGLA06G0017100, ORGLA10G0062200, ORGLA10G0130000, ORGLA01G0006400, ORGLA09G0150400, ORGLA04G0278200, ORGLA01G0387600, ORGLA07G0096000, ORGLA03G0039100, EPlOGLG00000019357, EPlOGLG00000019380, ORGLA11G0063200, ORGLA08G0089900, ORGLA05G0132300, ORGLA02G0205400, EPlOGLG00000009768, ORGLA04G0187000, ORGLA10G0148700, ORGLA12G0023800, ORGLA09G0128000, ORGLA06G0193500, ORGLA11G0052000, EPlOGLG00000012828,
ORGLA03G0313900, EPlOGLG00000020627, ORGLA06G0247900, ORGLA01G0124200, EPlOGLG00000024961, ORGLA01G0056000, EPlOGLG00000010511, EPlOGLG00000010854, EPlOGLG00000029580, EPlOGLG00000033719, ORGLA12G0009600, ORGLA03G0335900, EPlOGLG00000020168, ORGLA11G0110000, ORGLA05G0099400, ORGLA03G0402000, ORGLA02G0196500, ORGLA07G0034300, EPlOGLG00000024476, ORGLA03G0311200, ORGLA04G0246000, EPlOGLG00000021006, EPlOGLG00000034171, ORGLA06G0044200, ORGLA12G0072200,
ORGLA03G0296300, ORGLA02G0291900, EPlOGLG00000031735, ORGLA06G0170400, EPlOGLG00000024067, ORGLA08G0220200, ORGLA08G0173500, ORGLA03G0034000, ORGLA07G0256500, ORGLA03G0081400, EPlOGLG00000031411, ORGLA03G0075800, ORGLA07G0135900, ORGLA03G0180100, ORGLA03G0048500, ORGLA02G0016600, ORGLA08G0008700, EPlOGLG00000032442, ORGLA05G0015900, EPlOGLG00000007492, EPlOGLG00000001634, ORGLA01G0226400, ORGLA01G0109300, ORGLA08G0004100, ORGLA08G0228000,
ORGLA11G0083500, ORGLA06G0232700, ORGLA02G0006300, ORGLA05G0245700, ORGLA02G0254600, ORGLA08G0012000, EPlOGLG00000031725, EPlOGLG00000010980, ORGLA03G0361800, ORGLA02G0115400, ORGLA11G0203700, EPlOGLG00000012631, EPlOGLG00000034562, ORGLA09G0169700, EPlOGLG00000010331, ORGLA04G0199900, EPlOGLG00000016902, EPlOGLG00000019538, ORGLA09G0048600, EPlOGLG00000008317, EPlOGLG00000040399, ORGLA10G0132100, ORGLA02G0202700, EPlOGLG00000034217, ORGLA02G0212200,
ORGLA03G0174800, EPlOGLG00000020116, ORGLA01G0026000, ORGLA04G0106900, ORGLA12G0068100, EPlOGLG00000032105, EPlOGLG00000034750, ORGLA01G0340100, EPlOGLG00000001676, ORGLA01G0167400, ORGLA02G0055000, EPlOGLG00000030105, ORGLA12G0173700, EPlOGLG00000031711, ORGLA09G0109900, ORGLA06G0011100, ORGLA01G0002300, ORGLA05G0205400, ORGLA03G0068400, ORGLA09G0068100, ORGLA02G0187600, ORGLA07G0078700, ORGLA07G0124800, ORGLA05G0010900, ORGLA08G0192500,
ORGLA05G0042600, EPlOGLG00000035869, EPlOGLG00000018879, ORGLA06G0134600, ORGLA11G0008500, ORGLA03G0272000, EPlOGLG00000015591, ORGLA08G0229600, ORGLA08G0102100, EPlOGLG00000020194, EPlOGLG00000033378, ORGLA12G0147400, EPlOGLG00000032246, ORGLA02G0110900, ORGLA06G0297000, EPlOGLG00000003918, EPlOGLG00000036947, ORGLA01G0043800, ORGLA05G0201800, ORGLA09G0071000, EPlOGLG00000003182, ORGLA03G0217600, ORGLA11G0099600, ORGLA03G0360200, ORGLA01G0104900,
ORGLA12G0161700, ORGLA02G0003700, ORGLA05G0060500, EPlOGLG00000026111, ORGLA08G0180800, ORGLA03G0046500, ORGLA06G0209100, ORGLA04G0239800, ORGLA04G0245700, ORGLA01G0317700, ORGLA04G0153300, EPlOGLG00000029645, ORGLA03G0371900, ORGLA10G0069500, ORGLA01G0189500, ORGLA08G0115500, ORGLA01G0031800, ORGLA08G0134500, EPlOGLG00000020982, ORGLA02G0083500, EPlOGLG00000025818, EPlOGLG00000033961, ORGLA02G0258500, ORGLA09G0015500, ORGLA12G0191800,
ORGLA06G0158600, ORGLA12G0162100, ORGLA03G0100600, ORGLA11G0040200, ORGLA03G0159500, EPlOGLG00000016299, ORGLA04G0137200, ORGLA02G0237100, ORGLA07G0146100, ORGLA06G0152700, EPlOGLG00000002714, ORGLA05G0101300, EPlOGLG00000028637, ORGLA02G0191800, ORGLA04G0261400, EPlOGLG00000007525, ORGLA12G0108400, ORGLA07G0043300, EPlOGLG00000017078, ORGLA01G0137800, ORGLA04G0251700, ORGLA06G0141300, ORGLA02G0358600, ORGLA02G0007200, ORGLA11G0134600,
ORGLA07G0203900, ORGLA06G0008200, ORGLA10G0045400, ORGLA01G0134900, ORGLA04G0275700, ORGLA02G0228600, ORGLA06G0180900, ORGLA11G0135700, EPlOGLG00000031574, ORGLA02G0220700, ORGLA03G0337900, ORGLA06G0213000, ORGLA04G0180300, ORGLA07G0034500, ORGLA11G0222400, EPlOGLG00000027069, ORGLA02G0167500, ORGLA03G0134800, EPlOGLG00000003561, ORGLA06G0231100, ORGLA03G0381300, ORGLA02G0186700, ORGLA05G0116400, ORGLA06G0068200, EPlOGLG00000021009,
ORGLA04G0072300, ORGLA02G0293800, ORGLA10G0077900, ORGLA03G0412100, ORGLA05G0084500, ORGLA06G0127000, ORGLA03G0156500, ORGLA06G0103000, ORGLA04G0145900, EPlOGLG00000007679, EPlOGLG00000025255, ORGLA12G0155500, ORGLA03G0145000, ORGLA02G0207500, ORGLA08G0158400, ORGLA08G0124700, ORGLA07G0142700, EPlOGLG00000034061, ORGLA02G0206800, EPlOGLG00000029641, EPlOGLG00000030076, EPlOGLG00000020160, EPlOGLG00000002332, ORGLA04G0059300, ORGLA01G0225100,
EPlOGLG00000003993, ORGLA09G0055700, ORGLA04G0103000, ORGLA12G0073300, ORGLA06G0001800, ORGLA07G0235200, ORGLA08G0008900, ORGLA01G0268600, ORGLA01G0042400, ORGLA07G0036100, ORGLA06G0063200, ORGLA01G0184600, ORGLA01G0295600, ORGLA05G0024200, ORGLA03G0002200, EPlOGLG00000031400, EPlOGLG00000033936, ORGLA11G0081300, ORGLA05G0026500, ORGLA04G0194200, ORGLA12G0084300, ORGLA03G0084700, ORGLA05G0219300, ORGLA06G0098000, ORGLA12G0061700,
EPlOGLG00000015762, ORGLA12G0154300, ORGLA10G0160200, ORGLA04G0212300, ORGLA03G0132700, EPlOGLG00000002477, ORGLA01G0153500, EPlOGLG00000008487, ORGLA05G0178200, ORGLA06G0133700, ORGLA08G0163900, EPlOGLG00000040697, EPlOGLG00000001924, ORGLA09G0138300, ORGLA06G0085100, ORGLA03G0296000, ORGLA03G0343600, ORGLA12G0026900, ORGLA03G0077900, ORGLA04G0022700, ORGLA02G0084600, EPlOGLG00000018808, EPlOGLG00000040383, EPlOGLG00000024177, ORGLA03G0375100,
ORGLA05G0163500, ORGLA07G0060500, ORGLA07G0003600, ORGLA01G0000700, ORGLA02G0142700, ORGLA10G0014700, ORGLA04G0268200, ORGLA01G0016900, EPlOGLG00000012610, ORGLA01G0191000, ORGLA06G0239100, ORGLA11G0131900, ORGLA08G0086800, EPlOGLG00000019979, ORGLA01G0334800, ORGLA08G0001200, ORGLA06G0068000, ORGLA09G0107700, ORGLA07G0230300, ORGLA04G0182600, ORGLA06G0153800, EPlOGLG00000024536, ORGLA07G0018500, ORGLA02G0153700, ORGLA03G0336700,
ORGLA07G0236300, EPlOGLG00000013513, EPlOGLG00000025370, ORGLA05G0067500, EPlOGLG00000037537, ORGLA01G0078000, ORGLA02G0242800, ORGLA10G0020900, EPlOGLG00000001208, ORGLA01G0175200, EPlOGLG00000024638, ORGLA05G0118700, ORGLA02G0229500, ORGLA06G0057700, ORGLA05G0060200, ORGLA11G0018200, ORGLA05G0020300, EPlOGLG00000040699, ORGLA01G0255000, ORGLA07G0095400, ORGLA12G0045900, ORGLA04G0069300, ORGLA01G0331100, ORGLA05G0110300, ORGLA06G0041000,
ORGLA06G0151300, ORGLA10G0020200, ORGLA09G0045200, ORGLA04G0015300, EPlOGLG00000028638, EPlOGLG00000014635, ORGLA01G0043700, EPlOGLG00000009435, ORGLA06G0289300, ORGLA01G0378400, ORGLA03G0077600, ORGLA09G0087300, ORGLA03G0165000, ORGLA05G0009300, ORGLA08G0016500, ORGLA02G0005100, ORGLA07G0182800, ORGLA06G0120400, ORGLA05G0114500, EPlOGLG00000027338, EPlOGLG00000004901, ORGLA02G0247500, ORGLA06G0137000, ORGLA10G0124500, ORGLA09G0026800,
ORGLA04G0209100, ORGLA07G0226500, ORGLA02G0313500, EPlOGLG00000032779, ORGLA08G0075700, ORGLA10G0157400, ORGLA02G0337900, ORGLA05G0085500, ORGLA01G0383100, ORGLA01G0090600, ORGLA05G0111500, ORGLA04G0037300, ORGLA06G0087700, ORGLA01G0197700, ORGLA03G0217700, ORGLA03G0171600, ORGLA10G0082200, ORGLA03G0009500, ORGLA10G0144200, ORGLA02G0150900, ORGLA07G0152500, EPlOGLG00000037964, ORGLA10G0010900, ORGLA02G0086600, ORGLA07G0168800
